Organism: Janthinobacterium psychrotolerans. Proteins placed by automatic annotation (unreviewed entries).

Sub-pathway: D-glyceraldehyde 3-phosphate and glycerone phosphate from D-glucose
Step 2 of 4: glucose-6-phosphate isomerase (EC 5.3.1.9). Genes: pgi (ASR47_1017109, A0A1A7C6E6)
  alpha-D-glucose 6-phosphate = beta-D-fructose 6-phosphate [RHEA:11816]
Step 3 of 4: diphosphate--fructose-6-phosphate 1-phosphotransferase (EC 2.7.1.90). Genes: pfp (ASR47_101675, A0A1A7C3C3)
  beta-D-fructose 6-phosphate + diphosphate = beta-D-fructose 1,6-bisphosphate + phosphate + H(+) [RHEA:13613]
Step 4 of 4: fructose-bisphosphate aldolase (EC 4.1.2.13). Genes: fba (ASR47_101651, A0A1A7C3Y3)
  beta-D-fructose 1,6-bisphosphate = D-glyceraldehyde 3-phosphate + dihydroxyacetone phosphate [RHEA:14729]

Sub-pathway: D-glyceraldehyde 3-phosphate from glycerone phosphate
Step 1 of 1: triose-phosphate isomerase (EC 5.3.1.1). Genes: tpiA (ASR47_1001361, A0A1A7BVV0)
  D-glyceraldehyde 3-phosphate = dihydroxyacetone phosphate [RHEA:18585]

Sub-pathway: pyruvate from D-glyceraldehyde 3-phosphate
Step 2 of 5: phosphoglycerate kinase (EC 2.7.2.3). Genes: pgk (ASR47_101653, A0A1A7C5V7)
  (2R)-3-phosphoglycerate + ATP = (2R)-3-phospho-glyceroyl phosphate + ADP [RHEA:14801]
Step 3 of 5: phosphoglycerate mutase (2,3-diphosphoglycerate-dependent) (EC 5.4.2.11); phosphoglycerate mutase (2,3-diphosphoglycerate-independent) (EC 5.4.2.12). Genes: gpmA (ASR47_1002326, A0A1A7BWZ9)
  (2R)-2-phosphoglycerate = (2R)-3-phosphoglycerate [RHEA:15901]
Step 4 of 5: phosphopyruvate hydratase (EC 4.2.1.11). Genes: eno (ASR47_100150, A0A1A7BWS4)
  (2R)-2-phosphoglycerate = phosphoenolpyruvate + H2O [RHEA:10164]
Step 5 of 5: pyruvate kinase (EC 2.7.1.40). Genes: ASR47_1007205 (A0A1A7C1K7), pyk (ASR47_101652, A0A1A7C7X8)
  pyruvate + ATP = phosphoenolpyruvate + ADP + H(+) [RHEA:18157]

Pathway: glycolysis (carbohydrate degradation) in Janthinobacterium psychrotolerans.
